DNA replication in Glarea lozoyensis 74030

Class: Genetic information processing. Proteins placed by automatic annotation (unreviewed entries).

Member: ribonucleoside-diphosphate reductase (EC 1.17.4.1). Genes: M7I_4838 (H0EQ91)
  a 2'-deoxyribonucleoside 5'-diphosphate + [thioredoxin]-disulfide + H2O = a ribonucleoside 5'-diphosphate + [thioredoxin]-dithiol [RHEA:23252]
